(R)-pantothenate biosynthesis in Blastomyces percursus

Class: Cofactor biosynthesis. Proteins placed by automatic annotation (unreviewed entries).

Sub-pathway: (R)-pantoate from 3-methyl-2-oxobutanoate
Step 1 of 2: 3-methyl-2-oxobutanoate hydroxymethyltransferase (EC 2.1.2.11). Genes: ACJ73_00508 (A0A1J9QHX4)
  (6R)-5,10-methylene-5,6,7,8-tetrahydrofolate + 3-methyl-2-oxobutanoate + H2O = 2-dehydropantoate + (6S)-5,6,7,8-tetrahydrofolate [RHEA:11824]

Sub-pathway: (R)-pantothenate from (R)-pantoate and beta-alanine
Step 1 of 1: pantoate--beta-alanine ligase (AMP-forming) (EC 6.3.2.1). Genes: ACJ73_04580 (A0A1J9Q6F5)
  (R)-pantoate + beta-alanine + ATP = (R)-pantothenate + AMP + diphosphate + H(+) [RHEA:10912]
